Pentose phosphate pathway in Ferroplasma acidarmanus Fer1
Subsystem of KBase model GCF_000152265.2, a genome-scale metabolic model of Ferroplasma acidarmanus Fer1. It holds 11 reactions and 13 genes.
The model file names no subsystems; reactions are grouped by the subsystem or pathway that their identifiers have in BiGG, VMH, KEGG or MetaCyc, so a group may be only a fragment of its pathway.

- NAD + beta-D-Glucose <=> NADH + H+ + Gluconolactone in the cytosol. beta-D-Glucose:NAD+ 1-oxoreductase (EC 1.1.1.118, 1.1.1.47), encoded by FACI_RS01475 and FACI_RS00525.
- NADP + beta-D-Glucose <=> NADPH + H+ + Gluconolactone in the cytosol. beta-D-Glucose:NADP+ 1-oxoreductase (EC 1.1.1.119, 1.1.1.47), encoded by FACI_RS01475 and FACI_RS00525.
- H2O + Gluconolactone => H+ + GLCN in the cytosol. D-Glucono-1,5-lactone lactonohydrolase (EC 3.1.1.17), encoded by FACI_RS04895.
- GLCN => H2O + 2-keto-3-deoxygluconate in the cytosol. D-gluconate hydro-lyase (2-dehydro-3-deoxy-D-gluconate-forming) (EC 4.2.1.140, 4.2.1.39), encoded by FACI_RS04595.
- ATP + D-Ribose <=> ADP + H+ + ribose-5-phosphate in the cytosol. ATP:D-ribose 5-phosphotransferase (EC 2.7.1.15), encoded by FACI_RS06685 and FACI_RS04825.
- ribose-5-phosphate <=> D-Ribulose5-phosphate in the cytosol. D-ribose-5-phosphate aldose-ketose-isomerase (EC 5.3.1.6), encoded by rpiA [FACI_RS04160].
- D-Ribulose5-phosphate <=> D-Xylulose5-phosphate in the cytosol. D-Ribulose-5-phosphate 3-epimerase (EC 5.1.3.1), encoded by rpe [FACI_RS06410].
- Glyceraldehyde3-phosphate + Sedoheptulose7-phosphate <=> ribose-5-phosphate + D-Xylulose5-phosphate in the cytosol. Sedoheptulose-7-phosphate:D-glyceraldehyde-3-phosphate glycolaldehyde transferase (EC 2.2.1.1), encoded by FACI_RS02725 or FACI_RS02730.
- ATP + ribose-5-phosphate <=> AMP + H+ + PRPP in the cytosol. ATP:D-ribose-5-phosphate diphosphotransferase (EC 2.7.6.1), encoded by FACI_RS04880.
- Glyceraldehyde3-phosphate + Sedoheptulose7-phosphate <=> D-fructose-6-phosphate + D-Erythrose4-phosphate in the cytosol. sedoheptulose-7-phosphate:D-glyceraldehyde-3-phosphate glyceronetransferase (EC 2.2.1.2), encoded by fsa [FACI_RS02720] and FACI_RS01405.
- ADP + H+ + deoxyribose-5-phosphate <=> ATP + Thyminose in the cytosol. Deoxyribokinase (EC 2.7.1.15), encoded by FACI_RS06685 and FACI_RS04825.